Sesquiterpenoid and triterpenoid biosynthesis - Solibacillus sp. R5-41
KEGG pathway sob00909
Organism: Solibacillus sp. R5-41 (Prokaryotes > Bacteria > Bacilli > Solibacillus)
The steps and any description are KEGG's general ones. This genome's genes are matched to them by orthology.
Class: Metabolism > Metabolism of terpenoids and polyketides

Sesquiterpenoids (C15 terpenoids) are a group of terpenoids consisting of three isoprene units. They are derive from farnesyl diphosphate (FPP) and can be cyclized to produce various skeletal structures. Sesquiterpenoid biosynthesis begins with the loss of diphosphate from FPP under the action of sesquiterpene synthesis enzymes, generating an allylic cation that is highly susceptible to intramolecular attacks. Cyclization of the farnesyl cation may take place onto either of the remaining double bonds with the result that 6-, 10-, or 11-membered rings may be formed. Many sesquiterpenoids have been isolated from plants, fungi, marine organisms, and Streptomyces species. This map shows a few examples of acyclic and cyclic sesquiterpenoids.

Reactions:
- trans,trans-Farnesyl diphosphate => Presqualene diphosphate. 2 trans,trans-Farnesyl diphosphate <=> Diphosphate + Presqualene diphosphate (R00702, EC 2.5.1.21). Catalysed by farnesyl-diphosphate farnesyltransferase: CSE16_06435.
- Presqualene diphosphate => Squalene. Presqualene diphosphate + NADPH + H+ <=> Diphosphate + Squalene + NADP+ (R02872, EC 2.5.1.21). Catalysed by farnesyl-diphosphate farnesyltransferase: CSE16_06435.
